Organism: Cucumis sativus
Source: MapMan bin assignment (MapMan store resource 536)

Genes assigned to this bin (2):
- csav3_1g008520
- csav3_5g031530

MapMan bin: Coenzyme metabolism > coenzyme A biosynthesis > pantothenate kinase
Identifier: 7.4.2
Parent bin: Coenzyme metabolism > coenzyme A biosynthesis
